Pathway: Lysine degradation - Armigeres subalbatus
KEGG pathway asua00310
Organism: Armigeres subalbatus (Eukaryotes > Animals > Insects > Diptera)
Genes are placed on KEGG's reference pathway by orthology. The organism may not use every step.
Class: Metabolism > Amino acid metabolism

Lysine degradation, lysine => saccharopine => acetoacetyl-CoA (module M00032, partly present)
1. L-Lysine => N6-(L-1,3-Dicarboxypropyl)-L-lysine. N6-(L-1,3-Dicarboxypropyl)-L-lysine + NADP+ + H2O <=> L-Lysine + 2-Oxoglutarate + NADPH + H+ (R00716, EC 1.5.1.8). Catalysed by alpha-aminoadipic semialdehyde synthase: LKRSDH (134212693).
2. N6-(L-1,3-Dicarboxypropyl)-L-lysine <=> L-2-Aminoadipate 6-semialdehyde. N6-(L-1,3-Dicarboxypropyl)-L-lysine + NAD+ + H2O <=> L-Glutamate + L-2-Aminoadipate 6-semialdehyde + NADH + H+ (R02313, EC 1.5.1.9). Catalysed by alpha-aminoadipic semialdehyde synthase: LKRSDH.
3. L-2-Aminoadipate 6-semialdehyde => L-2-Aminoadipate. L-2-Aminoadipate 6-semialdehyde + NAD+ + H2O <=> L-2-Aminoadipate + NADH + H+ (R03102, EC 1.2.1.31). Catalysed by aldehyde dehydrogenase family 7 member A1: Aldh7A1 (134205351). Alternatively: L-2-Aminoadipate 6-semialdehyde + NADP+ + H2O <=> L-2-Aminoadipate + NADPH + H+ (R03103, EC 1.2.1.31). Catalysed by aldehyde dehydrogenase family 7 member A1: Aldh7A1.
4. L-2-Aminoadipate <=> 2-Oxoadipate. Reaction R01939. No gene is listed for this step.
5. 2-Oxoadipate + Enzyme N6-(lipoyl)lysine => [Dihydrolipoyllysine-residue succinyltransferase] S-glutaryldihydrolipoyllysine. 2-Oxoadipate + Enzyme N6-(lipoyl)lysine <=> [Dihydrolipoyllysine-residue succinyltransferase] S-glutaryldihydrolipoyllysine + CO2 (R01940, EC 1.2.4.-). Catalysed by 2-oxoadipate dehydrogenase E1 component: 134202684, 134205893, 134211843. Alternatively: 2-Oxoadipate + Thiamin diphosphate <=> 4-Carboxy-1-hydroxybutyryl-ThPP + CO2 (R13166, EC 1.2.4.-). Catalysed by 2-oxoadipate dehydrogenase E1 component: 134202684, 134205893, 134211843. Then: 4-Carboxy-1-hydroxybutyryl-ThPP + Enzyme N6-(lipoyl)lysine <=> [Dihydrolipoyllysine-residue succinyltransferase] S-glutaryldihydrolipoyllysine + Thiamin diphosphate (R13167, EC 1.2.4.-). Catalysed by 2-oxoadipate dehydrogenase E1 component: 134202684, 134205893, 134211843.
6. [Dihydrolipoyllysine-residue succinyltransferase] S-glutaryldihydrolipoyllysine => Glutaryl-CoA. Glutaryl-CoA + Enzyme N6-(dihydrolipoyl)lysine <=> CoA + [Dihydrolipoyllysine-residue succinyltransferase] S-glutaryldihydrolipoyllysine (R02571, EC 2.3.1.61). Catalysed by 2-oxoglutarate dehydrogenase E2 component (dihydrolipoamide succinyltransferase): 134227533.
* Alternative to steps 5-6: 2-Oxoadipate => Glutaryl-CoA. 2-Oxoadipate + CoA + NAD+ <=> Glutaryl-CoA + CO2 + NADH + H+ (R01933, EC 1.2.1.-). Catalysed by dihydrolipoyl dehydrogenase: 134226678; 2-oxoglutarate dehydrogenase E2 component (dihydrolipoamide succinyltransferase): 134227533; 2-oxoadipate dehydrogenase E1 component: 134202684, 134205893, 134211843.
7. New starting compound: Enzyme N6-(dihydrolipoyl)lysine => Enzyme N6-(lipoyl)lysine. Enzyme N6-(dihydrolipoyl)lysine + NAD+ <=> Enzyme N6-(lipoyl)lysine + NADH + H+ (R07618, EC 1.8.1.4). Catalysed by dihydrolipoyl dehydrogenase: 134226678.
8. From the product of step 6: Glutaryl-CoA => Crotonoyl-CoA. Glutaryl-CoA + Electron-transferring flavoprotein <=> Crotonoyl-CoA + Reduced electron-transferring flavoprotein + CO2 (R02488, EC 1.3.8.6). Catalysed by glutaryl-CoA dehydrogenase: 134212667.
9. Crotonoyl-CoA => (S)-3-Hydroxybutanoyl-CoA. (S)-3-Hydroxybutanoyl-CoA <=> Crotonoyl-CoA + H2O (R03026, EC 4.2.1.17). Catalysed by enoyl-CoA hydratase: Echs1 (134227582); enoyl-CoA hydratase / long-chain 3-hydroxyacyl-CoA dehydrogenase: Mtpalpha (134212155).
10. (S)-3-Hydroxybutanoyl-CoA <=> Acetoacetyl-CoA. (S)-3-Hydroxybutanoyl-CoA + NAD+ <=> Acetoacetyl-CoA + NADH + H+ (R01975, EC 1.1.1.35). Catalysed by 3-hydroxyacyl-CoA dehydrogenase: 134223523.

Further reactions
* Acetoacetyl-CoA => Acetyl-CoA. 2 Acetyl-CoA <=> CoA + Acetoacetyl-CoA (R00238, EC 2.3.1.9). Catalysed by acetyl-CoA C-acetyltransferase: 134202644, Acat1 (134224004), 134226149.
* Protein lysine => Procollagen 5-hydroxy-L-lysine. Protein lysine + 2-Oxoglutarate + Oxygen <=> Procollagen 5-hydroxy-L-lysine + Succinate + CO2 (R03376, EC 1.14.11.4). Catalysed by procollagen-lysine,2-oxoglutarate 5-dioxygenase, invertebrate: Plod (134219411).
* Procollagen 5-hydroxy-L-lysine => 5-(D-Galactosyloxy)-L-lysine-procollagen. UDP-alpha-D-galactose + Procollagen 5-hydroxy-L-lysine <=> UDP + 5-(D-Galactosyloxy)-L-lysine-procollagen (R03380, EC 2.4.1.50). Catalysed by collagen beta-1,O-galactosyltransferase: 134225918.
* L-Hydroxylysine => 5-Phosphooxy-L-lysine. GTP + L-Hydroxylysine <=> GDP + 5-Phosphooxy-L-lysine (R03378, EC 2.7.1.81). Catalysed by hydroxylysine kinase: 134208295.
* Protein lysine => Protein N6-methyl-L-lysine. Protein lysine + S-Adenosyl-L-methionine <=> Protein N6-methyl-L-lysine + S-Adenosyl-L-homocysteine (R03875, EC 2.1.1.354, 2.1.1.355, 2.1.1.356, 2.1.1.357, 2.1.1.359, 2.1.1.360, 2.1.1.361, 2.1.1.367, 2.1.1.60). Catalysed by [histone H3]-lysine9 N-methyltransferase (ecotropic virus integration site 1 protein): 134213593; [histone H3]-lysine4 N-trimethyltransferase ASH1L: 134220887, 134223644; [histone H3]-lysine4 N-trimethyltransferase MLL1: trx (134227253); [histone H3]-lysine4 N-trimethyltransferase MLL3: 134224651; [histone H3]-lysine4 N-trimethyltransferase MLL5: upSET (134227475); [histone H3]-lysine9 N-trimethyltransferase SUV39H: 134224474; [histone H3]-lysine4 N-trimethyltransferase SETD1: 134223886; [histone H3]-lysine36 N-trimethyltransferase: Set2 (134225611); [histone H3]-lysine36 N-dimethyltransferase NSD2: NSD (134226379); [histone H3]-lysine4/36 N-trimethyltransferase SMYD: 134212594; [histone H3]-lysine79 N-trimethyltransferase: gpp (134219888); [histone H4]-lysine20 N-methyltransferase SETD8: 134219321, 134219322; [histone H3]-lysine27 N-trimethyltransferase EZH2: E(z) (134225247); calmodulin-lysine N-methyltransferase: 134217389.
* Protein N6-methyl-L-lysine => Protein N6,N6-dimethyl-L-lysine. S-Adenosyl-L-methionine + Protein N6-methyl-L-lysine <=> S-Adenosyl-L-homocysteine + Protein N6,N6-dimethyl-L-lysine (R04866, EC 2.1.1.354, 2.1.1.355, 2.1.1.356, 2.1.1.357, 2.1.1.359, 2.1.1.360, 2.1.1.362, 2.1.1.60). Catalysed by [histone H3]-lysine4 N-trimethyltransferase ASH1L: 134220887, 134223644; [histone H3]-lysine4 N-trimethyltransferase MLL1: trx; [histone H3]-lysine4 N-trimethyltransferase MLL3: 134224651; [histone H3]-lysine4 N-trimethyltransferase MLL5: upSET; [histone H3]-lysine9 N-trimethyltransferase SUV39H: 134224474; [histone H3]-lysine4 N-trimethyltransferase SETD1: 134223886; [histone H3]-lysine36 N-trimethyltransferase: Set2; [histone H3]-lysine36 N-dimethyltransferase NSD2: NSD; [histone H3]-lysine4/36 N-trimethyltransferase SMYD: 134212594; [histone H3]-lysine79 N-trimethyltransferase: gpp; [histone H4]-N-methyl-L-lysine20 N-methyltransferase: Hmt4-20 (134207362); [histone H3]-lysine27 N-trimethyltransferase EZH2: E(z); calmodulin-lysine N-methyltransferase: 134217389.
* Protein N6,N6-dimethyl-L-lysine => Protein N6,N6,N6-trimethyl-L-lysine. S-Adenosyl-L-methionine + Protein N6,N6-dimethyl-L-lysine <=> S-Adenosyl-L-homocysteine + Protein N6,N6,N6-trimethyl-L-lysine (R04867, EC 2.1.1.354, 2.1.1.355, 2.1.1.356, 2.1.1.359, 2.1.1.360, 2.1.1.60). Catalysed by [histone H3]-lysine4 N-trimethyltransferase ASH1L: 134220887, 134223644; [histone H3]-lysine4 N-trimethyltransferase MLL1: trx; [histone H3]-lysine4 N-trimethyltransferase MLL3: 134224651; [histone H3]-lysine4 N-trimethyltransferase MLL5: upSET; [histone H3]-lysine9 N-trimethyltransferase SUV39H: 134224474; [histone H3]-lysine4 N-trimethyltransferase SETD1: 134223886; [histone H3]-lysine36 N-trimethyltransferase: Set2; [histone H3]-lysine36 N-dimethyltransferase NSD2: NSD; [histone H3]-lysine4/36 N-trimethyltransferase SMYD: 134212594; [histone H3]-lysine79 N-trimethyltransferase: gpp; [histone H3]-lysine27 N-trimethyltransferase EZH2: E(z); calmodulin-lysine N-methyltransferase: 134217389.
* N6,N6,N6-Trimethyl-L-lysine => (3S)-3-Hydroxy-N6,N6,N6-trimethyl-L-lysine. N6,N6,N6-Trimethyl-L-lysine + 2-Oxoglutarate + Oxygen <=> (3S)-3-Hydroxy-N6,N6,N6-trimethyl-L-lysine + Succinate + CO2 (R03451, EC 1.14.11.8). Catalysed by trimethyllysine dioxygenase: Tmlh (134214500).
* 4-Trimethylammoniobutanal => 4-Trimethylammoniobutanoate. 4-Trimethylammoniobutanal + NAD+ + H2O <=> 4-Trimethylammoniobutanoate + NADH + H+ (R03283, EC 1.2.1.3). Catalysed by aldehyde dehydrogenase (NAD+): 134211511, 134213118, 134217272, 134217273, Aldh (134223851), 134227156; aldehyde dehydrogenase family 7 member A1: Aldh7A1.
* 4-Trimethylammoniobutanoate => Carnitine. 4-Trimethylammoniobutanoate + 2-Oxoglutarate + Oxygen <=> Carnitine + Succinate + CO2 (R02397, EC 1.14.11.1). Catalysed by gamma-butyrobetaine dioxygenase: 134213602.
